Organism: Methanospirillum purgamenti. Proteins placed by automatic annotation (unreviewed entries).

Sub-pathway: isopentenyl diphosphate from (R)-mevalonate
Step 1 of 3: mevalonate kinase (EC 2.7.1.36). Genes: mvk (KHC33_02500, A0A8E7B2R1)
  (R)-mevalonate + ATP = (R)-5-phosphomevalonate + ADP + H(+) [RHEA:17065]

Pathway: isopentenyl diphosphate biosynthesis via mevalonate pathway (isoprenoid biosynthesis) in Methanospirillum purgamenti.
